Base excision repair - Salmo salar (Atlantic salmon)
KEGG pathway sasa03410
Organism: Salmo salar (Atlantic salmon) (Eukaryotes > Animals > Fishes > other Teleostei)
Genes are placed on KEGG's reference pathway by orthology. The organism may not use every step.
Class: Genetic Information Processing > Replication and repair

Base excision repair (BER) is the predominant DNA damage repair pathway for the processing of small base lesions, derived from oxidation and alkylation damages. BER is normally defined as DNA repair initiated by lesion-specific DNA glycosylases and completed by either of the two sub-pathways: short-patch BER where only one nucleotide is replaced and long-patch BER where 2-13 nucleotides are replaced. Each sub-pathway of BER relies on the formation of protein complexes that assemble at the site of the DNA lesion and facilitate repair in a coordinated fashion. This process of complex formation appears to provide an increase in specificity and efficiency to the BER pathway, thereby facilitating the maintenance of genome integrity by preventing the accumulation of highly toxic repair intermediates.

## Genes
* pole (106580112): DNA polymerase epsilon, catalytic subunit [K02324; EC 2.7.7.7]
* pole2 (106610881): DNA polymerase epsilon 2, accessory subunit [K02325; EC 2.7.7.7]
* pole3 (100286640): DNA polymerase epsilon 3, accessory subunit [K02326; EC 2.7.7.7]
* pold1 (100380397): DNA polymerase delta catalytic subunit [K02327; EC 2.7.7.7]
* 106601920: DNA polymerase delta catalytic subunit-like [K02327; EC 2.7.7.7]
* 106606382: DNA polymerase delta catalytic subunit-like [K02327; EC 2.7.7.7]
* pold2 (100217344): DNA polymerase delta 2, accessory subunit [K02328]
* 106580473: DNA polymerase beta-like [K02330; EC 2.7.7.7, 4.2.99.-]
* polb (106585055): DNA polymerase beta [K02330; EC 2.7.7.7, 4.2.99.-]
* polg (106573318): DNA polymerase gamma, catalytic subunit [K02332; EC 2.7.7.7]
* pold3 (100194857): DNA polymerase delta 3, accessory subunit [K03504]
* pold4 (100286685): DNA polymerase delta 4, accessory subunit [K03505]
* pole4 (100195891): DNA polymerase epsilon subunit 4 [K03506; EC 2.7.7.7]
* DPOE4 (106613703): DNA polymerase epsilon subunit 4-like [K03506; EC 2.7.7.7]
* 106564589: DNA polymerase lambda-like [K03512; EC 2.7.7.7, 4.2.99.-]
* 106588764: DNA polymerase lambda-like [K03512; EC 2.7.7.7, 4.2.99.-]
* mutyh (106613534): mutY DNA glycosylase [K03575; EC 3.2.2.31]
* unga (100196078): uracil DNA glycosylase [K03648; EC 3.2.2.27]
* mpg (106601084): DNA-3-methyladenine glycosylase-like [K03652; EC 3.2.2.21]
* 106607370: DNA-3-methyladenine glycosylase-like [K03652; EC 3.2.2.21]
* ogg1 (100195518): 8-oxoguanine DNA glycosylase [K03660; EC 3.2.2.-, 4.2.99.18]
* fen1 (100196000): flap structure-specific endonuclease 1 [K04799; EC 3.1.-.-]
* zgc:110269 (106568705): probable flap endonuclease 1 homolog [K04799; EC 3.1.-.-]
* PCNA (106580445): proliferating cell nuclear antigen-like [K04802]
* PCNA (106585071): proliferating cell nuclear antigen [K04802]
* 106589925: poly(ADP-ribose) glycohydrolase-like [K07759; EC 3.2.1.143]
* 106580891: bifunctional polynucleotide phosphatase/kinase-like [K08073; EC 3.1.3.32, 2.7.1.78]
* pnkp (106612627): bifunctional polynucleotide phosphatase/kinase-like [K08073; EC 3.1.3.32, 2.7.1.78]
* neil1 (106584838): nei like DNA glycosylase 1 [K10567; EC 3.2.2.-, 4.2.99.18]
* neil3 (106604520): nei like DNA glycosylase 3 [K10569; EC 3.2.2.-, 4.2.99.18]
* lig1 (106569579): DNA ligase 1 [K10747; EC 6.5.1.1, 6.5.1.6, 6.5.1.7]
* rfc1 (106594440): replication factor C subunit 1 [K10754]
* rfc4 (100195740): replication factor C subunit 4 [K10755]
* rfc2 (100196285): replication factor C (activator 1) 2 [K10755]
* rfc5 (100196545): replication factor C (activator 1) 5 [K10756]
* rfc5 (106585245): replication factor C subunit 5 [K10756]
* rfc3 (106604018): replication factor C subunit 3 [K10756]
* apex1 (100196733): APEX nuclease (multifunctional DNA repair enzyme) 1 [K10771; EC 3.1.11.2]
* 106576591: DNA-(apurinic or apyrimidinic site) lyase-like [K10771; EC 3.1.11.2]
* APEX1 (106609717): DNA-(apurinic or apyrimidinic site) lyase-like [K10771; EC 3.1.11.2]
* 106609722: DNA-(apurinic or apyrimidinic site) lyase-like [K10771; EC 3.1.11.2]
* 106564287: endonuclease III-like protein 1 [K10773; EC 3.2.2.-, 4.2.99.18]
* 106591641: endonuclease III-like protein 1 [K10773; EC 3.2.2.-, 4.2.99.18]
* 106593713: endonuclease III-like protein 1 [K10773; EC 3.2.2.-, 4.2.99.18]
* 106594754: endonuclease III-like protein 1 [K10773; EC 3.2.2.-, 4.2.99.18]
* 106596075: endonuclease III-like protein 1 [K10773; EC 3.2.2.-, 4.2.99.18]
* lig3 (100194680): DNA ligase 3 [K10776; EC 6.5.1.1]
* parp3 (100194925): poly (ADP-ribose) polymerase family, member 3 [K10798; EC 2.4.2.-]
* parp2 (100195289): poly(ADP-ribose) polymerase 2 [K10798, K28005; EC 2.4.2.-, 2.4.2.30]
* 106565577: poly [ADP-ribose] polymerase 3-like [K10798; EC 2.4.2.-]
* 106582088: poly [ADP-ribose] polymerase 4-like [K10798; EC 2.4.2.-]
* smug1 (106583296): single-strand selective monofunctional uracil DNA glycosylase [K10800; EC 3.2.2.-]
* mbd4 (106571876): methyl-CpG-binding domain protein 4 [K10801; EC 3.2.2.-]
* hmgb1 (100194543): high-mobility group box 1 [K10802]
* hmgb1a (100286669): high mobility group box 1 [K10802]
* HMGB1 (106580642): high mobility group-T protein-like [K10802]
* HMGB1 (106612439): high mobility group-T protein-like [K10802]
* tdp1 (106603130): tyrosyl-DNA phosphodiesterase 1 [K10862; EC 3.1.4.-]
* aptx (100194567): aprataxin [K10863; EC 3.6.1.70, 3.6.1.71, 3.6.1.72]
* adprs (100196507): ADP-ribosylhydrolase like 2 [K11687; EC 3.2.1.143]
* 106561084: G/T mismatch-specific thymine DNA glycosylase-like [K20813; EC 3.2.2.29]
* 106561087: G/T mismatch-specific thymine DNA glycosylase-like [K20813; EC 3.2.2.29]
* 106584662: G/T mismatch-specific thymine DNA glycosylase-like [K20813; EC 3.2.2.29]
* 106584663: G/T mismatch-specific thymine DNA glycosylase-like [K20813; EC 3.2.2.29]
* parp1 (100380653): poly(ADP-ribose) polymerase 1 [K24070; EC 2.4.2.30]
